MapMan bin: Protein modification > phosphorylation > TKL protein kinase superfamily > LRR-VI protein kinase families
Species: Chenopodium quinoa
Database: MapMan bin assignment (PLAZA 5.0)
Identifier: 18.4.1.6
Parent bin: Protein modification > phosphorylation > TKL protein kinase superfamily
Child terms with annotated genes: Protein modification > phosphorylation > TKL protein kinase superfamily > LRR-VI protein kinase families > protein kinase (LRR-VI-1) (8); Protein modification > phosphorylation > TKL protein kinase superfamily > LRR-VI protein kinase families > protein kinase (LRR-VI-2) (10)

Protein modification > phosphorylation > TKL protein kinase superfamily > LRR-VI protein kinase families > protein kinase (LRR-VI-1) (8):
AUR62025917, AUR62028821, AUR62029639, AUR62034093, AUR62041181, LOC110712114, LOC110724586, LOC110739871

Protein modification > phosphorylation > TKL protein kinase superfamily > LRR-VI protein kinase families > protein kinase (LRR-VI-2) (10):
AUR62010613, AUR62012287, AUR62019582, AUR62031222, AUR62036247, AUR62037550, LOC110684187, LOC110691296, LOC110699320, LOC110702472
